# MYO10
Organism: Homo sapiens

Predicted complexes listed under this subunit:
- MYO10, MIOX [hu.MAP3]
- CIB2, TMC1, PARD3B, MYO10 [hu.MAP3]
- ARHGAP29, JPH3, GCC1, JPH4, MYO10 [hu.MAP2]
- ARHGAP29, JPH3, JPH4, UBE2O, MYO10 [hu.MAP2]
- ARHGAP29, JPH3, GCC1, JPH4, UBE2O, MYO10 [hu.MAP2]
- MICAL2, ARHGAP29, JPH3, GCC1, JPH4, MYO10 [hu.MAP3]